Fatty Acid Degradation in Halocynthiibacter arcticus PAMC 20958
Subsystem of EMBL GEMs Halocynthiibacter arcticus PAMC 20958, a genome-scale metabolic model of Halocynthiibacter arcticus PAMC 20958. It holds 3 reactions and 5 genes.
The model file names no subsystems; reactions are grouped by the subsystem or pathway that their identifiers have in BiGG, VMH, KEGG or MetaCyc, so a group may be only a fragment of its pathway.

1. Acyl-CoA dehydrogenase (butanoyl-CoA) (ACOAD1), EC 1.3.99.2
   Crotonoyl-CoA + H+ + NADH -> Butanoyl-CoA + NAD+  (cytosol)
   Genes: WP_039002103.1

2. Acyl-CoA dehydrogenase (hexanoyl-CoA) (ACOAD2), EC 1.3.1.44
   H+ + Trans-Hex-2-enoyl-CoA + NADH -> Hexanoyl-CoA (n-C6:0CoA) + NAD+  (cytosol)
   Genes: WP_039002103.1

3. Fatty acid  CoA ligase  tetradecanoate (FACOAL140)
   ATP + CoA + Tetradecanoate (n-C14:0) -> AMP + Diphosphate + Tetradecanoyl-CoA (n-C14:0CoA)  (cytosol)
   Genes: WP_039001735.1 or WP_039002743.1 or WP_039003780.1 or WP_082802276.1

Genes: WP_039002103.1, WP_039001735.1, WP_039002743.1, WP_039003780.1, WP_082802276.1